# Folate transport and metabolism - Salipiger profundus
KEGG pathway tpro04981
Organism: Salipiger profundus (Prokaryotes > Bacteria > Alphaproteobacteria > Salipiger)
Projected from a reference pathway through KEGG orthologs, so not all of it need apply to this organism.
Class: Organismal Systems > Digestive system

Genes:
- Ga0080559_TMP561: 5-formyltetrahydrofolate cyclo-ligase [K01934; EC 6.3.3.2]
- Ga0080559_TMP3175: glycine hydroxymethyltransferase [K00600; EC 2.1.2.1]
- Ga0080559_TMP2894: methionine synthase (B12-dependent) [K00548; EC 2.1.1.13]
- Ga0080559_TMP2895: methionine synthase (B12-dependent) [K00548; EC 2.1.1.13]
- Ga0080559_TMP4236: 5-methyltetrahydrofolate--homocysteine methyltransferase [K00548; EC 2.1.1.13]
- Ga0080559_TMP4237: 5-methyltetrahydrofolate--homocysteine methyltransferase [K00548; EC 2.1.1.13]
